Clusters of the STRING functional association network
Organism: Brochothrix thermosphacta
Each line gives the genes, then the name.

ODJ60049.1, eutB, eutC, eutL, ODJ60059.1, eutQ -> Ethanolamine metabolic process, and Ethanolamine ammonia-lyase complex
pta, ODJ59527.1, ODJ59548.1, acyP, eutG, ODJ60054.1, ODJ60056.1, ODJ60538.1, ODJ60374.1, ODJ58596.1, ackA, ohaC, ODJ58390.1 -> Mixed, incl. Aldehyde dehydrogenase family, and Taurine and hypotaurine metabolism
pta, ODJ59527.1, ODJ59548.1, acyP, ODJ60056.1, ODJ58596.1, ackA, ohaC -> Taurine and hypotaurine metabolism, and Aldehyde dehydrogenase, glutamic acid active site
eutG, ODJ60054.1, ODJ60538.1, ODJ60374.1, ODJ58390.1 -> Choline metabolic process, and Aldehyde catabolic process
ODJ59784.1, rbsK, rbsD, ODJ59787.1, rbsC, ODJ59789.1, ODJ60344.1, fba, ODJ60346.1, iolH, iolG, ODJ60540.1, iolE, iolD, iolC, iolB, mmsA, ODJ60354.1, yrdN -> Mixed, incl. Inositol phosphate metabolism, and D-ribose metabolic process
fba, ODJ60346.1, iolH, iolG, ODJ60540.1, iolE, iolD, iolC, iolB, mmsA, ODJ60354.1, yrdN -> Inositol phosphate metabolism, and Tautomerase, MSAD family
ODJ60346.1, iolH, iolG, iolE, iolD, iolC, iolB -> Inositol phosphate metabolism
rbsK, rbsD, ODJ59787.1, rbsC, ODJ59789.1 -> D-ribose metabolic process, and ABC transporter, permease
gdnC, ODJ60024.1, ODJ60521.1, nupC, deoR -> Small Multidrug Resistance protein, and Nucleoside transport
ODJ59653.1, ODJ59665.1, ODJ60498.1, ODJ59669.1, BFR44_04965 -> Mixed, incl. Oxidoreductase activity, acting on NAD(P)H, nitrogenous group as acceptor, and DoxX family
ODJ59499.1, ODJ60490.1, ODJ59640.1, ODJ59701.1, ODJ59702.1, ODJ59703.1, ODJ59704.1, typA, ODJ59760.1, ODJ59965.1, ODJ60438.1, ODJ60542.1, ODJ60439.1, ODJ60440.1, ODJ60442.1, ODJ60478.1, ODJ58634.1, ODJ58635.1, ODJ58636.1, ODJ58637.1, ODJ58638.1, ODJ58639.1, ODJ58640.1, ODJ58641.1, ODJ58649.1, ODJ58957.1, ODJ58825.1, ODJ58826.1, ODJ58827.1, ytrA, ODJ58829.1, ODJ58831.1, ODJ58832.1, ODJ58850.1, ODJ58851.1, ODJ58959.1, ODJ58854.1, ODJ58892.1, ODJ58896.1, ODJ58223.1, ODJ58406.1, ODJ58249.1, ODJ58371.1, ODJ58376.1, ODJ58378.1, dltD, dltC, dltB, dltA, ODJ58384.1, ODJ57737.1, ODJ57863.1, ODJ56911.1 -> Mixed, incl. WxL domain surface cell wall-binding, and Protein of unknown function C-terminal (DUF3324)
ODJ59499.1, ODJ60490.1, ODJ59640.1, ODJ59760.1, ODJ59965.1, ODJ60438.1, ODJ60542.1, ODJ60439.1, ODJ60440.1, ODJ60442.1, ODJ60478.1, ODJ58634.1, ODJ58635.1, ODJ58636.1, ODJ58637.1, ODJ58638.1, ODJ58639.1, ODJ58640.1, ODJ58641.1, ODJ58649.1, ODJ58957.1, ODJ58825.1, ODJ58826.1, ODJ58827.1, ytrA, ODJ58829.1, ODJ58831.1, ODJ58832.1, ODJ58850.1, ODJ58851.1, ODJ58959.1, ODJ58854.1, ODJ58892.1, ODJ58896.1, ODJ58223.1, ODJ58406.1, ODJ58249.1, ODJ58371.1, ODJ58376.1, ODJ58378.1, dltD, dltC, dltB, dltA, ODJ58384.1, ODJ57737.1, ODJ57863.1, ODJ56911.1 -> Mixed, incl. WxL domain surface cell wall-binding, and Protein of unknown function C-terminal (DUF3324)
ODJ59499.1, ODJ60490.1, ODJ59640.1, ODJ59760.1, ODJ59965.1, ODJ60438.1, ODJ60542.1, ODJ60439.1, ODJ60440.1, ODJ60442.1, ODJ60478.1, ODJ58634.1, ODJ58635.1, ODJ58636.1, ODJ58637.1, ODJ58638.1, ODJ58639.1, ODJ58640.1, ODJ58641.1, ODJ58649.1, ODJ58850.1, ODJ58851.1, ODJ58959.1, ODJ58854.1, ODJ58892.1, ODJ58896.1, ODJ58223.1, ODJ58406.1, ODJ58249.1, ODJ58371.1, ODJ58376.1, ODJ58378.1, dltD, dltC, dltB, dltA, ODJ58384.1, ODJ57737.1, ODJ57863.1, ODJ56911.1 -> Mixed, incl. WxL domain surface cell wall-binding, and Protein of unknown function C-terminal (DUF3324)
ODJ59499.1, ODJ60490.1, ODJ59640.1, ODJ59760.1, ODJ59965.1, ODJ60438.1, ODJ60542.1, ODJ60439.1, ODJ60440.1, ODJ60442.1, ODJ60478.1, ODJ58637.1, ODJ58638.1, ODJ58639.1, ODJ58640.1, ODJ58641.1, ODJ58649.1, ODJ58850.1, ODJ58851.1, ODJ58959.1, ODJ58854.1, ODJ58892.1, ODJ58896.1, ODJ58249.1, ODJ58371.1, ODJ58376.1, ODJ58378.1, dltD, dltC, dltB, dltA, ODJ58384.1, ODJ57737.1, ODJ57863.1, ODJ56911.1 -> Mixed, incl. WxL domain surface cell wall-binding, and Protein of unknown function C-terminal (DUF3324)
ODJ59640.1, ODJ59760.1, ODJ59965.1, ODJ60438.1, ODJ60542.1, ODJ60439.1, ODJ60440.1, ODJ60442.1, ODJ58637.1, ODJ58638.1, ODJ58639.1, ODJ58640.1, ODJ58641.1, ODJ58649.1, ODJ58850.1, ODJ58851.1, ODJ58959.1, ODJ58854.1, ODJ58896.1, ODJ58371.1, ODJ58376.1, ODJ58384.1, ODJ57737.1, ODJ57863.1 -> WxL domain surface cell wall-binding, and Protein of unknown function C-terminal (DUF3324)
ODJ59640.1, ODJ60438.1, ODJ60542.1, ODJ60439.1, ODJ60440.1, ODJ60442.1, ODJ58649.1, ODJ58959.1, ODJ58854.1, ODJ58896.1, ODJ58376.1, ODJ58384.1 -> WxL domain, and Domain of unknown function DUF3324, C-terminal
ODJ60438.1, ODJ60542.1, ODJ60439.1, ODJ60440.1, ODJ60442.1, ODJ58376.1 -> WxL domain, and Domain of unknown function DUF3324, C-terminal
ODJ58637.1, ODJ58638.1, ODJ58639.1, ODJ58640.1, ODJ58641.1, ODJ58371.1 -> WxL domain surface cell wall-binding, and Extracellular matrix structural constituent
ODJ59499.1, ODJ60490.1, dltD, dltC, dltB, dltA -> Lipoteichoic acid metabolic process, and Alpha/beta hydrolase of unknown function (DUF915)
ODJ58957.1, ODJ58825.1, ODJ58826.1, ODJ58827.1, ytrA -> Mixed, incl. Heme transport, and Crp-type HTH domain
ODJ59701.1, ODJ59702.1, ODJ59703.1, ODJ59704.1, typA -> Mixed, incl. Elongation Factor G, domain II, and Magnesium transporter CorA-like
ODJ59981.1, ODJ59983.1, ODJ59984.1, ODJ59985.1, ODJ59986.1 -> Mixed, incl. NUDIX domain, and Short repeat of unknown function (DUF308)
ODJ59528.1, nrdG, ODJ59586.1, ODJ59587.1, ODJ59588.1, ODJ59589.1, ODJ59979.1, ODJ58930.1, ODJ58175.1, ODJ58405.1, ODJ57842.1, ODJ57843.1, ODJ57844.1, ODJ57845.1 -> Mixed, incl. Threonine/Serine exporter, ThrE, and VanZ-like
ODJ59528.1, nrdG, ODJ59586.1, ODJ59587.1, ODJ59979.1, ODJ58930.1, ODJ58175.1, ODJ58405.1 -> Mixed, incl. Threonine/Serine exporter, ThrE, and VanZ-like
ODJ60017.1, ODJ60018.1, ODJ60019.1, ODJ60103.1, ODJ60106.1, ODJ60108.1, BFR44_03550, ODJ60126.1, ODJ60127.1, ODJ60527.1, ODJ58873.1, ODJ58874.1 -> Mixed, incl. Transcription regulator PadR, N-terminal, and Acetyltransferase (GNAT) domain
ODJ60017.1, ODJ60018.1, ODJ60019.1, ODJ60103.1, ODJ60106.1, ODJ60108.1 -> Mixed, incl. Uncharacterized protein conserved in bacteria (DUF2087), and Acetyltransferase (GNAT) domain
ODJ60302.1, ODJ60303.1, ODJ60433.1, ODJ60436.1, ODJ60437.1, ODJ60441.1, ODJ58716.1, ODJ58717.1, ODJ58719.1, ODJ58720.1, ODJ58721.1, ODJ56947.1, yvdC, ODJ56949.1, ODJ56951.1, ODJ56952.1 -> Mostly uncharacterized, incl. Fibronectin type III-like domain, and Sulfatase
ODJ58716.1, ODJ58717.1, ODJ58719.1, ODJ58720.1, ODJ58721.1, ODJ56947.1, yvdC, ODJ56949.1, ODJ56951.1, ODJ56952.1 -> Mixed, incl. Fibronectin type III-like domain, and Sulfatase
ODJ58716.1, ODJ58717.1, ODJ58719.1, ODJ58720.1, ODJ58721.1 -> Mixed, incl. Sulfatase, and Glycosyl transferase family 2
ODJ56947.1, yvdC, ODJ56949.1, ODJ56951.1, ODJ56952.1 -> Fibronectin type III-like domain, and NTP pyrophosphohydrolase MazG-related, YpjD/YvdC
ODJ60302.1, ODJ60303.1, ODJ60436.1, ODJ60437.1, ODJ60441.1 -> Mixed, incl. Domain of unknown function DUF4064, and Glyoxalase/Bleomycin resistance protein/Dioxygenase superfamily
trpS, topB, pheS, pheT, ileS, hisS, aspS, valS, ODJ59955.1, proS, leuS, asnC, rrf, metS, tyrS, gatB, gatA, gatC, yerH, ligA, pcrA, ODJ57744.1, argS -> Aminoacyl-tRNA biosynthesis, and Nucleotide excision repair
ODJ59498.1, ODJ59513.1, ODJ59524.1, ODJ59525.1, ODJ59526.1, ODJ59529.1, ODJ59761.1, ODJ59987.1, ODJ59988.1, ODJ60003.1, ODJ60516.1, ODJ60004.1, ODJ60078.1, ODJ60079.1, BFR44_03785, ODJ60337.1, ODJ60539.1, ODJ60342.1, ODJ60343.1, ODJ60480.1, ODJ58642.1, brnQ-2, ODJ58645.1, ODJ58736.1, ODJ58737.1, ODJ58739.1, ODJ58754.1, yclH, ODJ58756.1, ODJ58757.1, ODJ58758.1, ODJ58759.1, ODJ58763.1, ODJ58241.1, ODJ58242.1, ODJ58243.1, ODJ58244.1, BFR44_09525, ODJ58386.1, ODJ58387.1, ODJ58388.1, ODJ58389.1, ODJ57782.1, ODJ57783.1, yvyE, ODJ57681.1, ODJ57682.1, ODJ57683.1, fmnP -> Mixed, incl. Acetyltransferase activity, and DNA-binding HTH domain, TetR-type
ODJ59513.1, ODJ59524.1, ODJ59525.1, ODJ59526.1, ODJ59529.1, ODJ60078.1, ODJ60079.1, ODJ60337.1, ODJ60539.1, ODJ60342.1, ODJ60343.1, ODJ58642.1, brnQ-2, ODJ58645.1, ODJ58754.1, yclH, ODJ58756.1, ODJ58757.1, ODJ58758.1, ODJ58759.1, ODJ58241.1, ODJ58242.1, ODJ58243.1, ODJ58244.1, BFR44_09525, ODJ58386.1, ODJ58387.1, ODJ58388.1, ODJ58389.1, ODJ57782.1, ODJ57783.1, yvyE, ODJ57681.1, ODJ57682.1, ODJ57683.1, fmnP -> Mixed, incl. GNAT domain, and Class I glutamine amidotransferase-like
ODJ59513.1, ODJ59524.1, ODJ59525.1, ODJ59526.1, ODJ59529.1, ODJ60078.1, ODJ60079.1, ODJ60337.1, ODJ60539.1, ODJ60342.1, ODJ60343.1, ODJ58645.1, ODJ58754.1, yclH, ODJ58756.1, ODJ58757.1, ODJ58758.1, ODJ58759.1, ODJ58241.1, ODJ58242.1, ODJ58243.1, ODJ58244.1, ODJ57782.1, ODJ57783.1, yvyE, ODJ57681.1, ODJ57682.1, ODJ57683.1, fmnP -> Mixed, incl. GNAT domain, and Protein PafC
ODJ60078.1, ODJ60079.1, ODJ58754.1, yclH, ODJ58756.1, ODJ58757.1, ODJ58758.1, ODJ58759.1, ODJ58241.1, ODJ58242.1, ODJ58243.1, ODJ58244.1, ODJ57681.1, ODJ57682.1, ODJ57683.1, fmnP -> Mixed, incl. Protein PafC, and Peptidase C26
trpS, topB, pheS, pheT, ileS, hisS, aspS, valS, ODJ59955.1, proS, leuS, rrf, metS, tyrS, ODJ57744.1, argS -> tRNA aminoacylation
ODJ60078.1, ODJ60079.1, ODJ58241.1, ODJ58242.1, ODJ58243.1, ODJ58244.1 -> Mixed, incl. Peptidase C26, and Protein PafC
ODJ58754.1, yclH, ODJ58756.1, ODJ58757.1, ODJ58758.1, ODJ58759.1 -> Mixed, incl. YjbR, and PASTA domain
ODJ59513.1, ODJ59524.1, ODJ59525.1, ODJ59526.1, ODJ59529.1, ODJ60337.1, ODJ60539.1, ODJ60342.1, ODJ60343.1, ODJ58645.1, ODJ57782.1, ODJ57783.1, yvyE -> Mixed, incl. Peptidyl-serine acetylation, and Magnesium transporter CorA-like
